Glycerol degradation via glycerol kinase pathway in Rosistilla ulvae

Class: Polyol metabolism. Proteins placed by automatic annotation (unreviewed entries).

Sub-pathway: sn-glycerol 3-phosphate from glycerol
Step 1 of 1: glycerol kinase (EC 2.7.1.30). Genes: glpK (EC9_38780, A0A517M484)
  glycerol + ATP = sn-glycerol 3-phosphate + ADP + H(+) [RHEA:21644]
